Cryptococcus neoformans var. grubii H99 (sysyboom/iCNG99): Steroid degradation
Organism: Cryptococcus neoformans
3 reactions and 3 genes.

- 9alpha-Hydroxyandrosta-1,4-diene-3,17-dione → 3-Hydroxy-9,10-secoandrosta-1,3,5(10)-triene-9,17-dione in the cytoplasm. R09885, no gene assigned. homology;merlin
- Testosterone + NAD+ ⇌ NADH + H+ + Androstenedione in the cytoplasm. testosterone:NAD+ 17-oxidoreductase (EC 1.1.1.51, 1.1.1.239), encoded by CNAG_01257 or CNAG_02478 or CNAG_03983.
- NADPH + H+ + Androstenedione → Testosterone + NADP+ in the cytoplasm. testosterone:NADP+ 17-oxidoreductase (EC 1.1.1.51, 1.1.1.64), encoded by CNAG_01257 or CNAG_02478 or CNAG_03983.